AMP biosynthesis via de novo pathway in Sphingomonas edaphi

Class: Purine metabolism. Proteins placed by automatic annotation (unreviewed entries).

Sub-pathway: AMP from IMP
Step 1 of 2: adenylosuccinate synthase (EC 6.3.4.4). Genes: purA (D3M59_07805, A0A418Q0U7)
  IMP + L-aspartate + GTP = N(6)-(1,2-dicarboxyethyl)-AMP + GDP + phosphate + 2 H(+) [RHEA:15753]
Step 2 of 2: adenylosuccinate lyase (EC 4.3.2.2). Genes: D3M59_09050 (A0A418Q098)
  (2S)-2-[5-amino-1-(5-phospho-beta-D-ribosyl)imidazole-4-carboxamido]succinate = 5-amino-1-(5-phospho-beta-D-ribosyl)imidazole-4-carboxamide + fumarate [RHEA:23920]
  N(6)-(1,2-dicarboxyethyl)-AMP = fumarate + AMP [RHEA:16853]
